# Ubiquinone and other terpenoid-quinone biosynthesis - Xiphophorus couchianus (Monterrey platyfish)
KEGG pathway xco00130
Organism: Xiphophorus couchianus (Monterrey platyfish) (Eukaryotes > Animals > Fishes > other Teleostei)
Projected from a reference pathway through KEGG orthologs, so not all of it need apply to this organism.
Class: Metabolism > Metabolism of cofactors and vitamins

## Ubiquinone biosynthesis, eukaryotes, 4-hydroxybenzoate + polyprenyl-PP => ubiquinone (module M00128, complete in this genome)
1) 4-Hydroxybenzoate + all-trans-Polyprenyl diphosphate => 4-Hydroxy-3-polyprenylbenzoate. all-trans-Polyprenyl diphosphate + 4-Hydroxybenzoate <=> 4-Hydroxy-3-polyprenylbenzoate + Diphosphate (R05000, EC 2.5.1.39). Catalysed by 4-hydroxybenzoate polyprenyltransferase: coq2 (114154355).
2) 4-Hydroxy-3-polyprenylbenzoate => 3,4-Dihydroxy-5-polyprenylbenzoate. 4-Hydroxy-3-polyprenylbenzoate + 2 Reduced [2Fe-2S] ferredoxin + Oxygen + 2 H+ <=> 3,4-Dihydroxy-5-polyprenylbenzoate + 2 Oxidized [2Fe-2S] ferredoxin + H2O (R08770, EC 1.14.15.45). Catalysed by 4-hydroxy-3-polyprenylbenzoate 5-hydroxylase / 2-methoxy-6-polyprenylphenol 4-hydroxylase: coq6 (114134106).
3) 3,4-Dihydroxy-5-polyprenylbenzoate => 3-Methoxy-4-hydroxy-5-polyprenylbenzoate. 3,4-Dihydroxy-5-polyprenylbenzoate + S-Adenosyl-L-methionine <=> 3-Methoxy-4-hydroxy-5-polyprenylbenzoate + S-Adenosyl-L-homocysteine (R08771, EC 2.1.1.114). Catalysed by polyprenyldihydroxybenzoate methyltransferase / 3-demethylubiquinol 3-O-methyltransferase: coq3 (114144867).
4) 3-Methoxy-4-hydroxy-5-polyprenylbenzoate => 2-Polyprenyl-6-methoxyphenol. 3-Methoxy-4-hydroxy-5-polyprenylbenzoate <=> 2-Polyprenyl-6-methoxyphenol + CO2 (R08772, EC 4.1.1.130). Catalysed by 4-hydroxy-3-methoxy-5-polyprenylbenzoate decarboxylase: coq4 (114149727).
5) 2-Polyprenyl-6-methoxyphenol => 2-Methoxy-6-all-trans-polyprenyl-1,4-benzoquinol. 2-Polyprenyl-6-methoxyphenol + 2 Reduced [2Fe-2S] ferredoxin + Oxygen + 2 H+ <=> 2-Methoxy-6-all-trans-polyprenyl-1,4-benzoquinol + 2 Oxidized [2Fe-2S] ferredoxin + H2O (R13426, EC 1.14.15.46). Catalysed by 4-hydroxy-3-polyprenylbenzoate 5-hydroxylase / 2-methoxy-6-polyprenylphenol 4-hydroxylase: coq6.
6) 2-Methoxy-6-all-trans-polyprenyl-1,4-benzoquinol => 5-Methoxy-2-methyl-3-(all-trans-polyprenyl)benzene-1,4-diol. S-Adenosyl-L-methionine + 2-Methoxy-6-all-trans-polyprenyl-1,4-benzoquinol <=> S-Adenosyl-L-homocysteine + 5-Methoxy-2-methyl-3-(all-trans-polyprenyl)benzene-1,4-diol (R09737, EC 2.1.1.201). Catalysed by 2-methoxy-6-polyprenyl-1,4-benzoquinol methylase: coq5 (114154989).
7) 5-Methoxy-2-methyl-3-(all-trans-polyprenyl)benzene-1,4-diol <=> 2-Polyprenyl-3-methyl-6-methoxy-1,4-benzoquinone. Reaction R13456. No gene is listed for this step.
8) 2-Polyprenyl-3-methyl-6-methoxy-1,4-benzoquinone => 2-Polyprenyl-3-methyl-5-hydroxy-6-methoxy-1,4-benzoquinone. 2-Polyprenyl-3-methyl-6-methoxy-1,4-benzoquinone + NADH + Oxygen <=> 2-Polyprenyl-3-methyl-5-hydroxy-6-methoxy-1,4-benzoquinone + NAD+ + H2O (R13408, EC 1.14.13.253). Catalysed by 3-demethoxyubiquinone 3-hydroxylase (NADH): coq7 (114145644).
9) 2-Polyprenyl-3-methyl-5-hydroxy-6-methoxy-1,4-benzoquinone <=> Ubiquinone. 2-Polyprenyl-3-methyl-5-hydroxy-6-methoxy-1,4-benzoquinone + S-Adenosyl-L-methionine <=> Ubiquinone + S-Adenosyl-L-homocysteine (R08781, EC 2.1.1.64). Catalysed by polyprenyldihydroxybenzoate methyltransferase / 3-demethylubiquinol 3-O-methyltransferase: coq3.

## Further reactions
  5-Methoxy-2-methyl-3-(all-trans-polyprenyl)benzene-1,4-diol => 3-Demethylubiquinol. 5-Methoxy-2-methyl-3-(all-trans-polyprenyl)benzene-1,4-diol + Reduced acceptor + Oxygen <=> 3-Demethylubiquinol + Acceptor + H2O (R12067, EC 1.14.99.60). Catalysed by 3-demethoxyubiquinol 3-hydroxylase: coq7.
  Phylloquinol => Vitamin K1 epoxide. Gla protein + Vitamin K1 epoxide + H2O <=> Gla protein precursor + Phylloquinol + CO2 + Oxygen (R05144, EC 4.1.1.90). Catalysed by vitamin K-dependent gamma-carboxylase: ggcx (114149555).
  Vitamin K1 epoxide => Phylloquinone. Phylloquinone + Oxidized dithiothreitol + H2O <=> Vitamin K1 epoxide + Dithiothreitol (R03511, EC 1.17.4.4). Catalysed by vitamin-K-epoxide reductase (warfarin-sensitive): vkorc1 (114150296), vkorc1l1 (114152577).
  Phylloquinone => Phylloquinol. Phylloquinone + NADH + H+ <=> Phylloquinol + NAD+ (R03816, EC 1.6.5.2). Catalysed by NAD(P)H dehydrogenase (quinone): 114143681.
  Links 2-Polyprenyl-3-methyl-6-methoxy-1,4-benzoquinone and 2-Polyprenyl-3-methyl-5-hydroxy-6-methoxy-1,4-benzoquinone. 2-Polyprenyl-3-methyl-6-methoxy-1,4-benzoquinone + Reduced acceptor + Oxygen <=> 2-Polyprenyl-3-methyl-5-hydroxy-6-methoxy-1,4-benzoquinone + Acceptor + H2O (R08775, EC 1.14.13.-). Catalysed by 3-demethoxyubiquinol 3-hydroxylase: coq7.
  Menaquinol => 2,3-Epoxymenaquinone. 2,3-Epoxymenaquinone + Gla protein + H2O <=> Menaquinol + Gla protein precursor + CO2 + Oxygen (R09991, EC 4.1.1.90). Catalysed by vitamin K-dependent gamma-carboxylase: ggcx.
  2,3-Epoxymenaquinone => Menaquinone. 2,3-Epoxymenaquinone + Dithiothreitol <=> Menaquinone + Oxidized dithiothreitol + H2O (R09992, EC 1.17.4.4). Catalysed by vitamin-K-epoxide reductase (warfarin-sensitive): vkorc1, vkorc1l1.
  Menaquinone => Menaquinol. Menaquinone + H+ + NADH <=> Menaquinol + NAD+ (R02964, EC 1.6.5.2). Catalysed by NAD(P)H dehydrogenase (quinone): 114143681.
  L-Tyrosine => 3-(4-Hydroxyphenyl)pyruvate. L-Tyrosine + 2-Oxoglutarate <=> 3-(4-Hydroxyphenyl)pyruvate + L-Glutamate (R00734, EC 2.6.1.5). Catalysed by tyrosine aminotransferase: tat (114137377).
  3-(4-Hydroxyphenyl)pyruvate => Homogentisate. 3-(4-Hydroxyphenyl)pyruvate + Oxygen <=> Homogentisate + CO2 (R02521, EC 1.13.11.27). Catalysed by 4-hydroxyphenylpyruvate dioxygenase: hpda (114152871), 114154464.
  2-Hexaprenyl-3-methyl-5-hydroxy-6-methoxy-1,4-benzoquinone => Ubiquinone. 2-Hexaprenyl-3-methyl-5-hydroxy-6-methoxy-1,4-benzoquinone + S-Adenosyl-L-methionine <=> Ubiquinone-6 + S-Adenosyl-L-homocysteine (R02175, EC 2.1.1.64). Catalysed by polyprenyldihydroxybenzoate methyltransferase / 3-demethylubiquinol 3-O-methyltransferase: coq3.
  S-Adenosyl-L-methionine + 3-Demethylubiquinone-9 <=> S-Adenosyl-L-homocysteine + Ubiquinone-9 (R07235, EC 2.1.1.64). Catalysed by polyprenyldihydroxybenzoate methyltransferase / 3-demethylubiquinol 3-O-methyltransferase: coq3.
  2-Polyprenyl-6-methoxyphenol + Oxygen <=> 2-Polyprenyl-6-methoxy-1,4-benzoquinone + H2O (R08773, EC 1.14.13.-). Catalysed by 4-hydroxy-3-polyprenylbenzoate 5-hydroxylase / 2-methoxy-6-polyprenylphenol 4-hydroxylase: coq6.
  2-Polyprenyl-6-methoxy-1,4-benzoquinone + S-Adenosyl-L-methionine <=> 2-Polyprenyl-3-methyl-6-methoxy-1,4-benzoquinone + S-Adenosyl-L-homocysteine (R08774). Catalysed by 2-methoxy-6-polyprenyl-1,4-benzoquinol methylase: coq5.

## Modules complete in this genome
  Ubiquinone biosynthesis, eukaryotes, 4-hydroxybenzoate + polyprenyl-PP => ubiquinone (M00128)
